Predicted complex CHD8-GID8-IKZF1-IKZF2 and others
Organism: Homo sapiens
Complex Portal accession: CPX-12989

Components:
- IKZF1 (DNA-binding protein Ikaros, UniProt Q13422)
- NATD1 (Protein NATD1, UniProt Q8N6N6)
- MIB2 (E3 ubiquitin-protein ligase MIB2, UniProt Q96AX9)
- ZNF518B (Zinc finger protein 518B, UniProt Q9C0D4)
- IKZF4 (Zinc finger protein Eos, UniProt Q9H2S9)
- IKZF5 (Zinc finger protein Pegasus, UniProt Q9H5V7)
- CHD8 (ATP-dependent chromatin remodeler CHD8, UniProt Q9HCK8)
- GID8 (Glucose-induced degradation protein 8 homolog, UniProt Q9NWU2)
- ZNF225 (Zinc finger protein 225, UniProt Q9UK10)
- IKZF2 (Zinc finger protein Helios, UniProt Q9UKS7)
- IKZF3 (Zinc finger protein Aiolos, UniProt Q9UKT9)

hu.MAP: huMAP3_11676.1
Evidence: machine learning method evidence used in automatic assertion (ECO:0008004)